Pathway: Carbon fixation in photosynthetic organisms - Diospyros lotus (date-plum)
KEGG pathway dlt00710
Organism: Diospyros lotus (date-plum) (Eukaryotes > Plants > Eudicots > Ebony family)
Genes are placed on KEGG's reference pathway by orthology. The organism may not use every step.
Only part of this genome's gene assignments is listed here.
Class: Metabolism > Energy metabolism

C4-dicarboxylic acid cycle, NAD - malic enzyme type (module M00171, complete in this genome):
1) Phosphoenolpyruvate => Oxaloacetate. Orthophosphate + Oxaloacetate <=> H2O + Phosphoenolpyruvate + CO2 (R00345, EC 4.1.1.31). Catalysed by phosphoenolpyruvate carboxylase: 127791830, 127797114.
2) Oxaloacetate <=> L-Aspartate. L-Aspartate + 2-Oxoglutarate <=> Oxaloacetate + L-Glutamate (R00355, EC 2.6.1.1). Catalysed by aspartate aminotransferase, cytoplasmic: 127812967.
3) L-Aspartate <=> Oxaloacetate. Reaction R00355 (127812967), as in step 2 of module M00171.
4) Oxaloacetate => (S)-Malate. (S)-Malate + NAD+ <=> Oxaloacetate + NADH + H+ (R00342, EC 1.1.1.37). Catalysed by malate dehydrogenase: 127799267, 127802467.
5) (S)-Malate => Pyruvate. Reaction R00214.
6) Pyruvate <=> L-Alanine. L-Alanine + 2-Oxoglutarate <=> Pyruvate + L-Glutamate (R00258, EC 2.6.1.2). Catalysed by alanine transaminase: 127790856, 127811361; glutamate--glyoxylate aminotransferase: 127810210.
7) L-Alanine <=> Pyruvate. Reaction R00258 (127790856, 127811361, 127810210), as in step 6 of module M00171.
8) Pyruvate => Phosphoenolpyruvate. ATP + Pyruvate + Orthophosphate <=> AMP + Phosphoenolpyruvate + Diphosphate (R00206, EC 2.7.9.1). Catalysed by pyruvate, orthophosphate dikinase: 127800348.

Reductive pentose phosphate cycle (Calvin cycle) (module M00165, partly present):
1) CO2 + D-Ribulose 1,5-bisphosphate => 3-Phospho-D-glycerate. D-Ribulose 1,5-bisphosphate + CO2 + H2O <=> 2 3-Phospho-D-glycerate (R00024, EC 4.1.1.39). Catalysed by ribulose-bisphosphate carboxylase large chain: rbcL (28482475); ribulose-bisphosphate carboxylase small chain: 127795941, 127797931.
2) 3-Phospho-D-glycerate => 3-Phospho-D-glyceroyl phosphate. ATP + 3-Phospho-D-glycerate <=> ADP + 3-Phospho-D-glyceroyl phosphate (R01512, EC 2.7.2.3). Catalysed by phosphoglycerate kinase: 127811674.
3) 3-Phospho-D-glyceroyl phosphate => D-Glyceraldehyde 3-phosphate. D-Glyceraldehyde 3-phosphate + Orthophosphate + NAD+ <=> 3-Phospho-D-glyceroyl phosphate + NADH + H+ (R01061, EC 1.2.1.12). Catalysed by glyceraldehyde 3-phosphate dehydrogenase (phosphorylating): 127798271, 127811636.
4) D-Glyceraldehyde 3-phosphate <=> Glycerone phosphate (R01015, EC 5.3.1.1). Catalysed by triosephosphate isomerase (TIM): 127796699, 127801746.
5) D-Glyceraldehyde 3-phosphate + Glycerone phosphate => D-Fructose 1,6-bisphosphate. D-Fructose 1,6-bisphosphate <=> Glycerone phosphate + D-Glyceraldehyde 3-phosphate (R01068, EC 4.1.2.13). Catalysed by fructose-bisphosphate aldolase, class I: 127789853.
6) D-Fructose 1,6-bisphosphate => D-Fructose 6-phosphate. Reaction R00762.
7) D-Fructose 6-phosphate + D-Glyceraldehyde 3-phosphate <=> D-Erythrose 4-phosphate + D-Xylulose 5-phosphate (R01067, EC 2.2.1.1). Catalysed by transketolase: 127786989.
8) D-Erythrose 4-phosphate + Glycerone phosphate => Sedoheptulose 1,7-bisphosphate. Sedoheptulose 1,7-bisphosphate <=> Glycerone phosphate + D-Erythrose 4-phosphate (R01829, EC 4.1.2.13). Catalysed by fructose-bisphosphate aldolase, class I: 127789853.
9) From the product of step 7: D-Erythrose 4-phosphate + D-Fructose 6-phosphate => Sedoheptulose 7-phosphate + D-Glyceraldehyde 3-phosphate. Reaction R08575.
10) From the product of step 8: Sedoheptulose 1,7-bisphosphate => Sedoheptulose 7-phosphate. Sedoheptulose 1,7-bisphosphate + H2O <=> Sedoheptulose 7-phosphate + Orthophosphate (R01845, EC 3.1.3.37). Catalysed by sedoheptulose-bisphosphatase: 127794863, 127796193.
11) Sedoheptulose 7-phosphate + D-Glyceraldehyde 3-phosphate <=> D-Ribose 5-phosphate + D-Xylulose 5-phosphate (R01641, EC 2.2.1.1). Catalysed by transketolase: 127786989.
12) D-Ribose 5-phosphate <=> D-Ribulose 5-phosphate (R01056, EC 5.3.1.6). Catalysed by ribose 5-phosphate isomerase A: 127810432.
13) From the product of step 11: D-Xylulose 5-phosphate => D-Ribulose 5-phosphate. Reaction R01529.
14) D-Ribulose 5-phosphate => D-Ribulose 1,5-bisphosphate. Reaction R01523.

Further reactions:
Oxaloacetate => Phosphoenolpyruvate. ATP + Oxaloacetate <=> ADP + Phosphoenolpyruvate + CO2 (R00341, EC 4.1.1.49). Catalysed by phosphoenolpyruvate carboxykinase (ATP): 127804317.
Oxaloacetate => (S)-Malate. (S)-Malate + NADP+ <=> Oxaloacetate + NADPH + H+ (R00343, EC 1.1.1.82). Catalysed by malate dehydrogenase (NADP+): 127806862.

Modules complete in this genome:
C4-dicarboxylic acid cycle, NAD - malic enzyme type (M00171)
C4-dicarboxylic acid cycle, NADP - malic enzyme type (M00172)
CAM (Crassulacean acid metabolism), dark (M00168)
CAM (Crassulacean acid metabolism), light (M00169)
